TRNA-queuosine biosynthesis in Roseburia porci

Class: tRNA modification. Proteins placed by automatic annotation (unreviewed entries).

Member: tRNA-guanosine(34) preQ1 transglycosylase (EC 2.4.2.29). Genes: tgt (FYJ75_07180, A0A6L5YQQ0)
  7-aminomethyl-7-carbaguanine + guanosine(34) in tRNA = 7-aminomethyl-7-carbaguanosine(34) in tRNA + guanine [RHEA:24104]
Member: S-adenosylmethionine:tRNA ribosyltransferase-isomerase (EC 2.4.99.17). Genes: queA (FYJ75_03050, A0A6L5YQ88)
  7-aminomethyl-7-carbaguanosine(34) in tRNA + S-adenosyl-L-methionine = epoxyqueuosine(34) in tRNA + adenine + L-methionine + 2 H(+) [RHEA:32155]
Member: epoxyqueuosine reductase (EC 1.17.99.6). Genes: queH (FYJ75_10155, A0A6L5YTA3)
  epoxyqueuosine(34) in tRNA + AH2 = queuosine(34) in tRNA + A + H2O [RHEA:32159]
